RNA polymerase in Candidatus Karelsulcia muelleri PUNC

Genome GCF_001447915.1 (Bacteroidota); 4 of 16 orthologous groups present.

- RpoA, DNA-directed RNA polymerase, alpha subunit/40 kD subunit (COG0202): ASU30_RS00735 (WP_020931733.1, 237 aa)
- RpoB, DNA-directed RNA polymerase, beta subunit/140 kD subunit (COG0085): ASU30_RS01045 (WP_020931602.1, 1284 aa)
- RpoC, DNA-directed RNA polymerase, beta' subunit/160 kD subunit (COG0086): ASU30_RS01040 (WP_075047592.1, 1366 aa)
- RpoD, DNA-directed RNA polymerase, sigma subunit (sigma70/sigma32) (COG0568): ASU30_RS00580 (WP_075047578.1, 349 aa)
Not found in this genome: RpoE (COG1595), RpoE (COG3343), RpoEps (COG5503), RpoF (COG1460), RpoN (COG1508), RpoZ (COG1758), FliA (COG1191), RPB5 (COG2012), RPB7 (COG1095), RPB9 (COG1594), RPB11 (COG1761), RPC10 (COG1996)
